A KEGG organism pathway
Organism: Auritidibacter ignavus (Prokaryotes > Bacteria > Actinomycetota > Auritidibacter)
Derived from the reference map by orthology, which does not show that the pathway is active here.
Only part of this genome's gene assignments is listed here.

[Reaction sequence 1]
1. L-Aspartate => 4-Phospho-L-aspartate. ATP + L-Aspartate <=> ADP + 4-Phospho-L-aspartate (R00480, EC 2.7.2.4). Catalysed by aspartate kinase: QDX25_07690.
2. 4-Phospho-L-aspartate => L-Aspartate 4-semialdehyde. L-Aspartate 4-semialdehyde + Orthophosphate + NADP+ <=> 4-Phospho-L-aspartate + NADPH + H+ (R02291, EC 1.2.1.11). Catalysed by aspartate-semialdehyde dehydrogenase: asd (QDX25_12130).
3. L-Aspartate 4-semialdehyde => (2S,4S)-4-Hydroxy-2,3,4,5-tetrahydrodipicolinate. L-Aspartate 4-semialdehyde + Pyruvate <=> (2S,4S)-4-Hydroxy-2,3,4,5-tetrahydrodipicolinate + H2O (R10147, EC 4.3.3.7). Catalysed by 4-hydroxy-tetrahydrodipicolinate synthase: dapA (QDX25_04720).
4. (2S,4S)-4-Hydroxy-2,3,4,5-tetrahydrodipicolinate => 2,3,4,5-Tetrahydrodipicolinate. 2,3,4,5-Tetrahydrodipicolinate + NAD+ + H2O <=> (2S,4S)-4-Hydroxy-2,3,4,5-tetrahydrodipicolinate + NADH + H+ (R04198, EC 1.17.1.8). Catalysed by 4-hydroxy-tetrahydrodipicolinate reductase: dapB (QDX25_04735). Alternatively: 2,3,4,5-Tetrahydrodipicolinate + NADP+ + H2O <=> (2S,4S)-4-Hydroxy-2,3,4,5-tetrahydrodipicolinate + NADPH + H+ (R04199, EC 1.17.1.8). Catalysed by 4-hydroxy-tetrahydrodipicolinate reductase: dapB.
5. 2,3,4,5-Tetrahydrodipicolinate => L-2-Amino-6-oxoheptanedioate. L-2-Amino-6-oxoheptanedioate <=> 2,3,4,5-Tetrahydrodipicolinate + H2O (R04336). Non-enzymatic.
6. L-2-Amino-6-oxoheptanedioate <=> meso-2,6-Diaminoheptanedioate. meso-2,6-Diaminoheptanedioate + NADP+ + H2O <=> L-2-Amino-6-oxoheptanedioate + Ammonia + NADPH + H+ (R02755, EC 1.4.1.16). Catalysed by diaminopimelate dehydrogenase: QDX25_11945.
7. meso-2,6-Diaminoheptanedioate => L-Lysine. meso-2,6-Diaminoheptanedioate <=> L-Lysine + CO2 (R00451, EC 4.1.1.20). Catalysed by diaminopimelate decarboxylase: lysA (QDX25_00935), QDX25_09840.

[Further reactions]
* N-Succinyl-2-L-amino-6-oxoheptanedioate <=> N-Succinyl-LL-2,6-diaminoheptanedioate. N-Succinyl-LL-2,6-diaminoheptanedioate + 2-Oxoglutarate <=> N-Succinyl-2-L-amino-6-oxoheptanedioate + L-Glutamate (R04475, EC 2.6.1.17). Catalysed by acetylornithine/N-succinyldiaminopimelate aminotransferase: QDX25_04405; N-succinyldiaminopimelate aminotransferase: QDX25_01355.
* meso-2,6-Diaminoheptanedioate => UDP-N-acetylmuramoyl-L-alanyl-gamma-D-glutamyl-meso-2,6-diaminopimelate. ATP + UDP-N-acetylmuramoyl-L-alanyl-D-glutamate + meso-2,6-Diaminoheptanedioate <=> ADP + Orthophosphate + UDP-N-acetylmuramoyl-L-alanyl-gamma-D-glutamyl-meso-2,6-diaminopimelate (R02788, EC 6.3.2.13). Catalysed by UDP-N-acetylmuramoyl-L-alanyl-D-glutamate--2,6-diaminopimelate ligase: QDX25_04145.
* UDP-N-acetylmuramoyl-L-alanyl-gamma-D-glutamyl-meso-2,6-diaminopimelate => UDP-N-acetylmuramoyl-L-alanyl-D-glutamyl-6-carboxy-L-lysyl-D-alanyl-D-alanine. ATP + UDP-N-acetylmuramoyl-L-alanyl-gamma-D-glutamyl-meso-2,6-diaminopimelate + D-Alanyl-D-alanine <=> ADP + Orthophosphate + UDP-N-acetylmuramoyl-L-alanyl-D-glutamyl-6-carboxy-L-lysyl-D-alanyl-D-alanine (R04617, EC 6.3.2.10). Catalysed by UDP-N-acetylmuramoyl-tripeptide--D-alanyl-D-alanine ligase: murF (QDX25_04140).
* L-Homoserine <=> L-Aspartate 4-semialdehyde. L-Homoserine + NAD+ <=> L-Aspartate 4-semialdehyde + NADH + H+ (R01773, EC 1.1.1.3). Catalysed by homoserine dehydrogenase: QDX25_00940.
* L-Homoserine <=> L-Aspartate 4-semialdehyde. L-Homoserine + NADP+ <=> L-Aspartate 4-semialdehyde + NADPH + H+ (R01775, EC 1.1.1.3). Catalysed by homoserine dehydrogenase: QDX25_00940.

This pathway is Lysine biosynthesis - Auritidibacter ignavus.
KEGG pathway aig00300
Class: Metabolism > Amino acid metabolism

[Modules complete in this genome]
* Lysine biosynthesis, DAP dehydrogenase pathway, aspartate => lysine (M00526)
